Terpenoid biosynthesis in Pyronema omphalodes CBS 100304

Class: Secondary metabolite biosynthesis. Proteins placed by automatic annotation (unreviewed entries).

Member: 4-hydroxybenzoate polyprenyltransferase (EC 2.5.1.39). Genes: PCON_08649 (U4LM87)
  an all-trans-polyprenyl diphosphate + 4-hydroxybenzoate = a 4-hydroxy-3-(all-trans-polyprenyl)benzoate + diphosphate [RHEA:44504]
Other members. Genes: PCON_03808 (U4KVA4)
